L-valine biosynthesis in Donghicola eburneus

Class: Amino-acid biosynthesis. Proteins placed by automatic annotation (unreviewed entries).

Sub-pathway: L-valine from pyruvate
Step 1 of 4: acetolactate synthase (EC 2.2.1.6). Genes: KARMA_2598 (A0A1M4N0J2), ilvI (KARMA_2596, A0A1M4N2Y6)
  2 pyruvate + H(+) = (2S)-2-acetolactate + CO2 [RHEA:25249]
Step 2 of 4: ketol-acid reductoisomerase (NADP(+)) (EC 1.1.1.86); ketol-acid reductoisomerase [NAD(P)(+)] (EC 1.1.1.383). Genes: ilvC (KARMA_2421, A0A1M4N552)
  (2R)-2,3-dihydroxy-3-methylbutanoate + NADP(+) = (2S)-2-acetolactate + NADPH + H(+) [RHEA:22068]
  (2R,3R)-2,3-dihydroxy-3-methylpentanoate + NADP(+) = (S)-2-ethyl-2-hydroxy-3-oxobutanoate + NADPH + H(+) [RHEA:13493]
Step 3 of 4: dihydroxy-acid dehydratase (EC 4.2.1.9). Genes: ilvD (KARMA_3725, A0A1M4N8H8)
  (2R)-2,3-dihydroxy-3-methylbutanoate = 3-methyl-2-oxobutanoate + H2O [RHEA:24809]
  (2R,3R)-2,3-dihydroxy-3-methylpentanoate = (S)-3-methyl-2-oxopentanoate + H2O [RHEA:27694]
Step 4 of 4: branched-chain-amino-acid transaminase (EC 2.6.1.42). Genes: ilvE (KARMA_3481, A0A1M4N5E3)
  L-leucine + 2-oxoglutarate = 4-methyl-2-oxopentanoate + L-glutamate [RHEA:18321]
  L-valine + 2-oxoglutarate = 3-methyl-2-oxobutanoate + L-glutamate [RHEA:24813]
  L-isoleucine + 2-oxoglutarate = (S)-3-methyl-2-oxopentanoate + L-glutamate [RHEA:24801]
